# Phenylalanine metabolism - Tarenaya hassleriana (spider flower)
KEGG pathway thj00360
Organism: Tarenaya hassleriana (spider flower) (Eukaryotes > Plants > Eudicots > Caper family)
Genes are placed on KEGG's reference pathway by orthology. The organism may not use every step.
Class: Metabolism > Amino acid metabolism

## Reactions
  5-Carboxy-2-pentenoyl-CoA => (3S)-3-Hydroxyadipyl-CoA. 5-Carboxy-2-pentenoyl-CoA + H2O <=> (3S)-3-Hydroxyadipyl-CoA (R06942, EC 4.2.1.17). Catalysed by enoyl-CoA hydratase: 104821796.
  (3S)-3-Hydroxyadipyl-CoA => 3-Oxoadipyl-CoA. (3S)-3-Hydroxyadipyl-CoA + NAD+ <=> 3-Oxoadipyl-CoA + NADH + H+ (R06941, EC 1.1.1.157). Catalysed by 3-hydroxybutyryl-CoA dehydrogenase: 104818085.
  Phenylpyruvate <=> L-Phenylalanine. L-Phenylalanine + 2-Oxoglutarate <=> Phenylpyruvate + L-Glutamate (R00694, EC 2.6.1.1, 2.6.1.5, 2.6.1.9). Catalysed by aspartate aminotransferase, chloroplastic: 104804501; tyrosine aminotransferase: 104799934, 104811878, 104824693; histidinol-phosphate aminotransferase: 104800109; aspartate aminotransferase, cytoplasmic: 104808487, 104799079; aspartate aminotransferase, mitochondrial: 104800835, 104806627, 104799572; bifunctional aspartate aminotransferase and glutamate/aspartate-prephenate aminotransferase: 104824869.
  Phenylpyruvate => 2-Hydroxyphenylacetate. Phenylpyruvate + Oxygen <=> 2-Hydroxyphenylacetate + CO2 (R01372, EC 1.13.11.27). Catalysed by 4-hydroxyphenylpyruvate dioxygenase: 104815838.
  Phenylpyruvate <=> 2-Hydroxy-3-phenylpropenoate (R01378, EC 5.3.2.1). Catalysed by phenylpyruvate tautomerase: 104817772, 104806117.
  2-Phenylacetamide => Phenylacetic acid. 2-Phenylacetamide + H2O <=> Phenylacetic acid + Ammonia (R02540, EC 3.5.1.4). Catalysed by amidase: 104804337, 104820921.
  L-Phenylalanine => trans-Cinnamate. L-Phenylalanine <=> trans-Cinnamate + Ammonia (R00697, EC 4.3.1.24). Catalysed by phenylalanine ammonia-lyase: 104805263, 104806492, 104816418, 104823458.
  L-Phenylalanine => Phenethylamine. L-Phenylalanine <=> Phenethylamine + CO2 (R00699, EC 4.1.1.28). Catalysed by aromatic-L-amino-acid/L-tryptophan decarboxylase: 104804035, 104820066.
  Phenethylamine <=> Phenylacetaldehyde. Phenethylamine + Oxygen + H2O <=> Phenylacetaldehyde + Ammonia + Hydrogen peroxide (R02613, EC 1.4.3.21). Catalysed by primary-amine oxidase: 104809263, 104808311, 104803024, 104808537, 104814034, 104818423, 104813836.
